Organism: Porphyra umbilicalis. Proteins placed by automatic annotation (unreviewed entries).

Sub-pathway: L-leucine from 3-methyl-2-oxobutanoate
Step 3 of 4: 3-isopropylmalate dehydrogenase (EC 1.1.1.85). Genes: BU14_0316s0012 (A0A1X6NZF9), BU14_0283s0001 (A0A1X6P160)
  (2R,3S)-3-isopropylmalate + NAD(+) = 4-methyl-2-oxopentanoate + CO2 + NADH [RHEA:32271]

Not placed at a step:
Other members. Genes: BU14_0645s0001 (A0A1X6NQJ8), BU14_0184s0006 (A0A1X6P6Q5)

Pathway: L-leucine biosynthesis (amino-acid biosynthesis) in Porphyra umbilicalis.
